Organism: Hymenobacter setariae. Proteins placed by automatic annotation (unreviewed entries).

Sub-pathway: IMP from 5-formamido-1-(5-phospho-D-ribosyl)imidazole-4-carboxamide
Step 1 of 1: IMP cyclohydrolase (EC 3.5.4.10); phosphoribosylaminoimidazolecarboxamide formyltransferase (EC 2.1.2.3). Genes: purH (FNT36_03855, A0A558C3A9)
  IMP + H2O = 5-formamido-1-(5-phospho-D-ribosyl)imidazole-4-carboxamide [RHEA:18445]
  (6R)-10-formyltetrahydrofolate + 5-amino-1-(5-phospho-beta-D-ribosyl)imidazole-4-carboxamide = 5-formamido-1-(5-phospho-D-ribosyl)imidazole-4-carboxamide + (6S)-5,6,7,8-tetrahydrofolate [RHEA:22192]

Sub-pathway: N(1)-(5-phospho-D-ribosyl)glycinamide from 5-phospho-alpha-D-ribose 1-diphosphate
Step 1 of 2: amidophosphoribosyltransferase (EC 2.4.2.14). Genes: purF (FNT36_11125, A0A558BU52)
  5-phospho-beta-D-ribosylamine + L-glutamate + diphosphate = 5-phospho-alpha-D-ribose 1-diphosphate + L-glutamine + H2O [RHEA:14905]
Step 2 of 2: phosphoribosylamine--glycine ligase (EC 6.3.4.13). Genes: purD (FNT36_11115, A0A558BU50)
  5-phospho-beta-D-ribosylamine + glycine + ATP = N(1)-(5-phospho-beta-D-ribosyl)glycinamide + ADP + phosphate + H(+) [RHEA:17453]

Sub-pathway: N(2)-formyl-N(1)-(5-phospho-D-ribosyl)glycinamide from N(1)-(5-phospho-D-ribosyl)glycinamide (10-formyl THF route)
Step 1 of 1: phosphoribosylglycinamide formyltransferase 1 (EC 2.1.2.2). Genes: purN (FNT36_11120, A0A558BU89)
  N(1)-(5-phospho-beta-D-ribosyl)glycinamide + (6R)-10-formyltetrahydrofolate = N(2)-formyl-N(1)-(5-phospho-beta-D-ribosyl)glycinamide + (6S)-5,6,7,8-tetrahydrofolate + H(+) [RHEA:15053]

Sub-pathway: 5-amino-1-(5-phospho-D-ribosyl)imidazole from N(2)-formyl-N(1)-(5-phospho-D-ribosyl)glycinamide
Step 1 of 2: phosphoribosylformylglycinamidine synthase (EC 6.3.5.3). Genes: purL (FNT36_11095, A0A558BW78)
  N(2)-formyl-N(1)-(5-phospho-beta-D-ribosyl)glycinamide + L-glutamine + ATP + H2O = 2-formamido-N(1)-(5-O-phospho-beta-D-ribosyl)acetamidine + L-glutamate + ADP + phosphate + H(+) [RHEA:17129]
Step 2 of 2: phosphoribosylformylglycinamidine cyclo-ligase (EC 6.3.3.1). Genes: FNT36_11135 (A0A558BU77)
  2-formamido-N(1)-(5-O-phospho-beta-D-ribosyl)acetamidine + ATP = 5-amino-1-(5-phospho-beta-D-ribosyl)imidazole + ADP + phosphate + H(+) [RHEA:23032]

Sub-pathway: 5-amino-1-(5-phospho-D-ribosyl)imidazole-4-carboxylate from 5-amino-1-(5-phospho-D-ribosyl)imidazole (N5-CAIR route)
Step 1 of 2: 5-(carboxyamino)imidazole ribonucleotide synthase (EC 6.3.4.18). Genes: purK (FNT36_17545, A0A558BSH6)
  5-amino-1-(5-phospho-beta-D-ribosyl)imidazole + hydrogencarbonate + ATP = 5-carboxyamino-1-(5-phospho-D-ribosyl)imidazole + ADP + phosphate + 2 H(+) [RHEA:19317]
Step 2 of 2: 5-(carboxyamino)imidazole ribonucleotide mutase (EC 5.4.99.18). Genes: purE (FNT36_17540, A0A558BSH2)
  5-carboxyamino-1-(5-phospho-D-ribosyl)imidazole + H(+) = 5-amino-1-(5-phospho-D-ribosyl)imidazole-4-carboxylate [RHEA:13193]

Sub-pathway: 5-amino-1-(5-phospho-D-ribosyl)imidazole-4-carboxamide from 5-amino-1-(5-phospho-D-ribosyl)imidazole-4-carboxylate
Step 1 of 2: phosphoribosylaminoimidazolesuccinocarboxamide synthase (EC 6.3.2.6). Genes: purC (FNT36_11105, A0A558BU53)
  5-amino-1-(5-phospho-D-ribosyl)imidazole-4-carboxylate + L-aspartate + ATP = (2S)-2-[5-amino-1-(5-phospho-beta-D-ribosyl)imidazole-4-carboxamido]succinate + ADP + phosphate + 2 H(+) [RHEA:22628]
Step 2 of 2: adenylosuccinate lyase (EC 4.3.2.2). Genes: purB (FNT36_18685, A0A558BNY6)
  (2S)-2-[5-amino-1-(5-phospho-beta-D-ribosyl)imidazole-4-carboxamido]succinate = 5-amino-1-(5-phospho-beta-D-ribosyl)imidazole-4-carboxamide + fumarate [RHEA:23920]
  N(6)-(1,2-dicarboxyethyl)-AMP = fumarate + AMP [RHEA:16853]

Pathway: IMP biosynthesis via de novo pathway (purine metabolism) in Hymenobacter setariae.
